tricin biosynthesis

Organism: Vitis vinifera
Source: GrapeCyc enzyme list, placed on PMN pathways by enzyme name (computationally predicted pathway/genome database)

Identifier: PWY-7995
Pathway class: Flavonol Biosynthesis
Linked pathways: (2S)-naringenin -> flavonoid biosynthesis
Expected taxonomic range: Magnoliopsida
Expected taxonomic range: Magnoliopsida
References: PMID 26082402, 20730995, 25667313, 17350657, 17089164, 22705359, 20006366, 17943312

Summary (from the reference record of this pathway):
Tricin is a flavonoid typically distributed in sedges, palms, and grasses, including cereal crops such as rice (Oryza sativa), wheat (Triticum aestivum), barley (Hordeum vulgare), maize (Zea mays), and sorghum (Sorghum bicolor). It is found mostly as O-linked conjugates that serve as allelochemicals [PMID 20730995] and insect deterrents. Tricin is also found as a flavonoid monomer in monocot lignin, representing the first non-monolignol monomer involved in lignification [PMID 25667313]. Tricin is considered a major candidate to be developed as a nutraceutical because of its antioxidant [PMID 17350657], anticancer [PMID 17089164], anti-inflammatory [PMID 22705359], and cardiovascular-protective properties [PMID 20006366]. Tricin is produced in rice from the flavanone (2S)-naringenin, which is converted into the flavone apigenin. Two enzymatically distinct flavone synthases occur in plants - the soluble Fe2+/2-oxoglutarate-dependent dioxygenase EC 1.14.20.5, flavone synthase I, and the cytochrome P-450 EC 1.14.19.76, flavone synthase II. It has been shown that only the latter contributes to tricin formation, forming [PMID 26082402]. apigenin is hydroxylated at the C-3' position, followed by methylation of the hydroxyl group to form chrysoeriol. The main enzyme responsible for the hydroxylation is the cytochrmome P-450 CYP75B4, as a mutation in this gene results in complete absence of tricin derivatives [PMID 26082402]. The methylation can be catalyzed by a number of O-methyltransferases, such as ROMT-9 [PMID 26082402] and ROMT-15 [PMID 17943312]. CYP75B4 then catalyzes an additional hydroxylation, this time at position 5', forming selgin, which is methylated to tricin [PMID 26082402]. Note that tricin can also be formed from tricetin by the action of EC 2.1.1.175, tricin synthase, as described in tricetin methylation.

Steps:
1. (2S)-naringenin + dioxygen + NADPH => apigenin + NADP+ + 2 H2O (EC 1.14.13; RXN-7650)
   enzyme: apigenin synthase, encoded by Vitvi12g04149
2. apigenin + a reduced [NADPH-hemoprotein reductase] + dioxygen => luteolin + an oxidized [NADPH-hemoprotein reductase] + H2O (EC 1.14.14.82; RXN66-587)
   no enzyme is linked to this step in the database
3. S-adenosyl-L-methionine + luteolin => H+ + S-adenosyl-L-homocysteine + chrysoeriol (EC 2.1.1.42; RXN-12616)
   no enzyme is linked to this step in the database
4. chrysoeriol + a reduced [NADPH-hemoprotein reductase] + dioxygen => 3'-O-methyltricetin + an oxidized [NADPH-hemoprotein reductase] + H2O (EC 1.14.14.M29; RXN-19652)
   no enzyme is linked to this step in the database
5. S-adenosyl-L-methionine + 3'-O-methyltricetin => H+ + S-adenosyl-L-homocysteine + 3',5'-O-dimethyltricetin (EC 2.1.1.169; RXN-11583)
   no enzyme is linked to this step in the database

Genes (1): Vitvi12g04149
